A KEGG organism pathway
Organism: Actinomyces sp. Chiba101 (Prokaryotes > Bacteria > Actinomycetota > Actinomyces)
Derived from the reference map by orthology, which does not show that the pathway is active here.

## Genes
* CHIBA101_0701: undecaprenyl-phosphate alpha-N-acetylglucosaminyltransferase [K02851; EC 2.7.8.33, 2.7.8.35]
* CHIBA101_1691: glycosyl transferase family protein [K02851; EC 2.7.8.33, 2.7.8.35]

This pathway is O-Antigen repeat unit biosynthesis - Actinomyces sp. Chiba101.
KEGG pathway actc00542
Class: Metabolism > Glycan biosynthesis and metabolism

O-antigen is a repetitive glycan polymer synthesized as the most variable part in the lipopolysaccharide (LPS) biosynthesis (map00541). Structural diversity of O-antigen repeat units results from genetic diversity as summarized here for completely sequenced Escherichia coli genomes, many of which are for pathogenic strains.
